Aminoacyl-tRNA biosynthesis - Mycolicibacterium brumae
KEGG pathway mbrm00970
Organism: Mycolicibacterium brumae (Prokaryotes > Bacteria > Actinomycetota > Mycolicibacterium)
Genes are placed on KEGG's reference pathway by orthology. The organism may not use every step.
Only part of this genome's gene assignments is listed here.
Class: Genetic Information Processing > Translation

Reactions
  L-Tyrosine => L-Tyrosyl-tRNA(Tyr). ATP + L-Tyrosine + tRNA(Tyr) <=> AMP + Diphosphate + L-Tyrosyl-tRNA(Tyr) (R02918, EC 6.1.1.1). Catalysed by tyrosyl-tRNA synthetase: tyrS (L2Z93_001939).
  L-Alanine => L-Alanyl-tRNA. ATP + L-Alanine + tRNA(Ala) <=> AMP + Diphosphate + L-Alanyl-tRNA (R03038, EC 6.1.1.7). Catalysed by alanyl-tRNA synthetase: alaS (L2Z93_002224).
  L-Arginine => L-Arginyl-tRNA(Arg). ATP + L-Arginine + tRNA(Arg) <=> AMP + Diphosphate + L-Arginyl-tRNA(Arg) (R03646, EC 6.1.1.19). Catalysed by arginyl-tRNA synthetase: argS (L2Z93_000989).
  L-Asparaginyl-tRNA(Asn) => L-Aspartyl-tRNA(Asn). L-Asparaginyl-tRNA(Asn) + L-Glutamate + Orthophosphate + ADP <=> L-Aspartyl-tRNA(Asn) + L-Glutamine + ATP + H2O (R04212, EC 6.3.5.6). Catalysed by aspartyl-tRNA(Asn)/glutamyl-tRNA(Gln) amidotransferase subunit A: gatA (L2Z93_002609); aspartyl-tRNA(Asn)/glutamyl-tRNA(Gln) amidotransferase subunit B: gatB (L2Z93_002608); aspartyl-tRNA(Asn)/glutamyl-tRNA(Gln) amidotransferase subunit C: gatC (L2Z93_002610).
  L-Cysteine => L-Cysteinyl-tRNA(Cys). ATP + L-Cysteine + tRNA(Cys) <=> AMP + Diphosphate + L-Cysteinyl-tRNA(Cys) (R03650, EC 6.1.1.16). Catalysed by cysteinyl-tRNA synthetase: cysS (L2Z93_000374).
  Glutaminyl-tRNA => L-Glutamyl-tRNA(Gln). Glutaminyl-tRNA + L-Glutamate + Orthophosphate + ADP <=> L-Glutamyl-tRNA(Gln) + L-Glutamine + ATP + H2O (R03905, EC 6.3.5.7). Catalysed by aspartyl-tRNA(Asn)/glutamyl-tRNA(Gln) amidotransferase subunit A: gatA; aspartyl-tRNA(Asn)/glutamyl-tRNA(Gln) amidotransferase subunit B: gatB; aspartyl-tRNA(Asn)/glutamyl-tRNA(Gln) amidotransferase subunit C: gatC.
  Glycine => Glycyl-tRNA(Gly). ATP + Glycine + tRNA(Gly) <=> AMP + Diphosphate + Glycyl-tRNA(Gly) (R03654, EC 6.1.1.14). Catalysed by glycyl-tRNA synthetase: L2Z93_001266.
  L-Histidine => L-Histidyl-tRNA(His). ATP + L-Histidine + tRNA(His) <=> AMP + Diphosphate + L-Histidyl-tRNA(His) (R03655, EC 6.1.1.21). Catalysed by histidyl-tRNA synthetase: hisS (L2Z93_002236).
  L-Isoleucine => L-Isoleucyl-tRNA(Ile). ATP + L-Isoleucine + tRNA(Ile) <=> AMP + Diphosphate + L-Isoleucyl-tRNA(Ile) (R03656, EC 6.1.1.5). Catalysed by isoleucyl-tRNA synthetase: ileS (L2Z93_002103).
  L-Leucine => L-Leucyl-tRNA. ATP + L-Leucine + tRNA(Leu) <=> AMP + Diphosphate + L-Leucyl-tRNA (R03657, EC 6.1.1.4). Catalysed by leucyl-tRNA synthetase: leuS (L2Z93_003825).
  L-Lysine => L-Lysyl-tRNA. ATP + L-Lysine + tRNA(Lys) <=> AMP + Diphosphate + L-Lysyl-tRNA (R03658, EC 6.1.1.6). Catalysed by lysyl-tRNA synthetase, class II: lysS (L2Z93_000347), lysX (L2Z93_001974).
  L-Methionine => L-Methionyl-tRNA. ATP + L-Methionine + tRNA(Met) <=> AMP + Diphosphate + L-Methionyl-tRNA (R03659, EC 6.1.1.10). Catalysed by methionyl-tRNA synthetase: metG (L2Z93_000726).
  L-Methionyl-tRNA + 10-Formyltetrahydrofolate <=> Tetrahydrofolate + N-Formylmethionyl-tRNA (R03940, EC 2.1.2.9). Catalysed by methionyl-tRNA formyltransferase: fmt (L2Z93_002183).
  L-Phenylalanine => L-Phenylalanyl-tRNA(Phe). ATP + L-Phenylalanine + tRNA(Phe) <=> AMP + Diphosphate + L-Phenylalanyl-tRNA(Phe) (R03660, EC 6.1.1.20). Catalysed by phenylalanyl-tRNA synthetase alpha chain: pheS (L2Z93_001960); phenylalanyl-tRNA synthetase beta chain: pheT (L2Z93_001959).
  L-Proline => L-Prolyl-tRNA(Pro). ATP + L-Proline + tRNA(Pro) <=> AMP + Diphosphate + L-Prolyl-tRNA(Pro) (R03661, EC 6.1.1.15). Catalysed by prolyl-tRNA synthetase: L2Z93_001193.
  L-Serine => L-Seryl-tRNA(Ser). ATP + L-Serine + tRNA(Ser) <=> AMP + Diphosphate + L-Seryl-tRNA(Ser) (R03662, EC 6.1.1.11). Catalysed by seryl-tRNA synthetase: serS (L2Z93_000075).
  L-Threonine => L-Threonyl-tRNA(Thr). ATP + L-Threonine + tRNA(Thr) <=> AMP + Diphosphate + L-Threonyl-tRNA(Thr) (R03663, EC 6.1.1.3). Catalysed by threonyl-tRNA synthetase: thrS (L2Z93_002269).
  L-Tryptophan => L-Tryptophanyl-tRNA(Trp). ATP + L-Tryptophan + tRNA(Trp) <=> AMP + Diphosphate + L-Tryptophanyl-tRNA(Trp) (R03664, EC 6.1.1.2). Catalysed by tryptophanyl-tRNA synthetase: trpS (L2Z93_003070).
  L-Valine => L-Valyl-tRNA(Val). ATP + L-Valine + tRNA(Val) <=> AMP + Diphosphate + L-Valyl-tRNA(Val) (R03665, EC 6.1.1.9). Catalysed by valyl-tRNA synthetase: L2Z93_002477.
  L-Aspartate => L-Aspartyl-tRNA(Asp). tRNA(Asp) + L-Aspartate + ATP <=> L-Aspartyl-tRNA(Asp) + Diphosphate + AMP (R05577, EC 6.1.1.12). Catalysed by aspartyl-tRNA synthetase: aspS (L2Z93_002231).
  L-Glutamate => L-Glutamyl-tRNA(Glu). tRNA(Glu) + L-Glutamate + ATP <=> L-Glutamyl-tRNA(Glu) + Diphosphate + AMP (R05578, EC 6.1.1.17). Catalysed by glutamyl-tRNA synthetase: gluQRS (L2Z93_000198), gltX (L2Z93_001090).
  L-Serine => L-Seryl-tRNA(Sec). ATP + L-Serine + tRNA(Sec) <=> AMP + Diphosphate + L-Seryl-tRNA(Sec) (R08218, EC 6.1.1.11). Catalysed by seryl-tRNA synthetase: serS.

Other genes on the map
  L2Z93_001275: tRNA-Asn [K14220]
  L2Z93_001993: tRNA-Cys [K14222]
  L2Z93_002274: tRNA-Cys [K14222]
  L2Z93_001092: tRNA-Glu [K14224]
